Terpenoid backbone biosynthesis - Candidatus Nitrosomarinus catalinensis
KEGG pathway nct00900
Organism: Candidatus Nitrosomarinus catalinensis (Prokaryotes > Archaea > Nitrososphaerota > Nitrosomarinus)
The steps and any description are KEGG's general ones. This genome's genes are matched to them by orthology.
Class: Metabolism > Metabolism of terpenoids and polyketides

[C5 isoprenoid biosynthesis, mevalonate pathway, archaea (module M00849, complete in this genome)]
Step 1: Acetyl-CoA <=> Acetoacetyl-CoA. 2 Acetyl-CoA <=> CoA + Acetoacetyl-CoA (R00238, EC 2.3.1.9). Catalysed by acetyl-CoA C-acetyltransferase: NMSP_0799, NMSP_1574.
Step 2: Acetoacetyl-CoA + Acetyl-CoA => (S)-3-Hydroxy-3-methylglutaryl-CoA. (S)-3-Hydroxy-3-methylglutaryl-CoA + CoA <=> Acetyl-CoA + H2O + Acetoacetyl-CoA (R01978, EC 2.3.3.10). Catalysed by hydroxymethylglutaryl-CoA synthase: NMSP_0787.
Step 3: (S)-3-Hydroxy-3-methylglutaryl-CoA <=> (R)-Mevalonate. (R)-Mevalonate + CoA + 2 NAD+ <=> (S)-3-Hydroxy-3-methylglutaryl-CoA + 2 NADH + 2 H+ (R02081, EC 1.1.1.88). Catalysed by hydroxymethylglutaryl-CoA reductase: hmgA (NMSP_0200).
Step 4: (R)-Mevalonate => (R)-5-Phosphomevalonate. ATP + (R)-Mevalonate <=> ADP + (R)-5-Phosphomevalonate (R02245, EC 2.7.1.36). Catalysed by mevalonate kinase: mvk (NMSP_1393).
Step 5: (R)-5-Phosphomevalonate => trans-Anhydromevalonate 5-phosphate. (R)-5-Phosphomevalonate <=> trans-Anhydromevalonate 5-phosphate + H2O (R12894, EC 4.2.1.182). Catalysed by phosphomecalonate degydratase small subunit: NMSP_0056; phosphomecalonate degydratase large subunit: NMSP_0055.
Step 6: trans-Anhydromevalonate 5-phosphate => Isopentenyl phosphate. trans-Anhydromevalonate 5-phosphate <=> Isopentenyl phosphate + CO2 (R12895, EC 4.1.1.126). Catalysed by flavin prenyltransferase: NMSP_0728; anhydromevalonate phosphate decarboxylase: NMSP_1539.
Step 7: From the product of step 3: (R)-Mevalonate => (R)-Mevalonate 3-phosphate. Reaction R10779. No gene is listed for this step.
Step 8: (R)-Mevalonate 3-phosphate => (R)-Mevalonate 3,5-bisphosphate. Reaction R10780. No gene is listed for this step.
Step 9: (R)-Mevalonate 3,5-bisphosphate => Isopentenyl phosphate. Reaction R10781. No gene is listed for this step.
Step 10: Isopentenyl phosphate => Isopentenyl diphosphate. ATP + Isopentenyl phosphate <=> ADP + Isopentenyl diphosphate (R10093, EC 2.7.4.26). Catalysed by isopentenyl phosphate kinase: NMSP_1394.
Step 11: Isopentenyl diphosphate <=> Dimethylallyl diphosphate (R01123, EC 5.3.3.2). Catalysed by isopentenyl-diphosphate Delta-isomerase: NMSP_1395.

[C10-C20 isoprenoid biosynthesis, bacteria (module M00364, complete in this genome)]
Step 1: Dimethylallyl diphosphate + Isopentenyl diphosphate => Geranyl diphosphate. Dimethylallyl diphosphate + Isopentenyl diphosphate <=> Diphosphate + Geranyl diphosphate (R01658, EC 2.5.1.1). Catalysed by geranylgeranyl diphosphate synthase, type I: gds_1 (NMSP_1396).
Step 2: Geranyl diphosphate + Isopentenyl diphosphate => trans,trans-Farnesyl diphosphate. Geranyl diphosphate + Isopentenyl diphosphate <=> Diphosphate + trans,trans-Farnesyl diphosphate (R02003, EC 2.5.1.10). Catalysed by geranylgeranyl diphosphate synthase, type I: gds_1.
Step 3: trans,trans-Farnesyl diphosphate + Isopentenyl diphosphate => Geranylgeranyl diphosphate. trans,trans-Farnesyl diphosphate + Isopentenyl diphosphate <=> Diphosphate + Geranylgeranyl diphosphate (R02061, EC 2.5.1.29). Catalysed by geranylgeranyl diphosphate synthase, type I: gds_1.

[Further reactions]
trans,trans-Farnesyl diphosphate => all-trans-Octaprenyl diphosphate. trans,trans-Farnesyl diphosphate + 5 Isopentenyl diphosphate <=> all-trans-Octaprenyl diphosphate + 5 Diphosphate (R09248, EC 2.5.1.90). Catalysed by octaprenyl-diphosphate synthase: gds_2 (NMSP_1423).
Geranylgeranyl diphosphate => tritrans,heptacis-Undecaprenyl diphosphate. Geranylgeranyl diphosphate + 7 Isopentenyl diphosphate <=> 7 Diphosphate + tritrans,heptacis-Undecaprenyl diphosphate (R09730, EC 2.5.1.89). Catalysed by tritrans,polycis-undecaprenyl-diphosphate synthase [geranylgeranyl-diphosphate specific]: uppS (NMSP_0329).

[Modules complete in this genome]
C10-C20 isoprenoid biosynthesis, bacteria (M00364)
C10-C20 isoprenoid biosynthesis, archaea (M00365)
C5 isoprenoid biosynthesis, mevalonate pathway, archaea (M00849)
